Psolitum (Penicillium-GEMs), a genome-scale metabolic model of Penicillium solitum: subsystems with one or two reactions (part 1 of 4)
The model file names no subsystems; reactions are grouped by the subsystem or pathway that their identifiers have in BiGG, VMH, KEGG or MetaCyc, so a group may be only a fragment of its pathway.

2-heptyl-3-hydroxy-4(1H)-quinolone biosynthesis
- malonyl-CoA + an anthraniloyl-[PqsD protein] + H+ -> CO2 + a [PqsD protein] + 2-aminobenzoylacetyl-CoA in the CCO-CYTOSOL. no name RXN-17702, encoded by unknown gene.
- a [PqsD protein] + anthraniloyl-CoA -> an anthraniloyl-[PqsD protein] + CoA in the CCO-CYTOSOL. no name RXN-17709, encoded by unknown gene.

4-hydroxy-2(1H)-quinolone biosynthesis
- 2-aminobenzoylacetyl-CoA -> CoA + 4-hydroxy-2(1H)-quinolone in the CCO-CYTOSOL. no name RXN-17704, encoded by unknown gene.

methyl phomopsenoate biosynthesis
- geranylgeranyl diphosphate -> diphosphate + phomopsene in the CCO-CYTOSOL. no name ENZRXN-24210, encoded by unknown gene.
- phomopsene -> methyl phomopsenoate in the CCO-CYTOSOL. no name RXN-17086, encoded by unknown gene.

ethylene biosynthesis I (plants)
- ATP + L-methionine + H2O -> S-adenosyl-L-methionine + phosphate + diphosphate in the CCO-CYTOSOL. no name ENZRXN-8789, encoded by PENSP10T00000003623.

tetrapyrrole biosynthesis II (from glycine)
- H+ + succinyl-CoA + glycine -> CoA + CO2 + 5-aminolevulinate in the CCO-CYTOSOL. no name ENZRXN66-2645, encoded by PENSP10T00000002384.

ergothioneine biosynthesis II (fungi)
- hercynine + L-cysteine + oxygen -> H2O + S-(hercyn-2-yl)-L-cysteine S-oxide in the CCO-CYTOSOL. no name ENZRXN-23077, encoded by PENSP10T00000008860.

glyoxylate assimilation
- H2O + 3-methylfumaryl-CoA -> (3S)-citramalyl-CoA in the CCO-CYTOSOL. no name ENZRXN-20220, encoded by PENSP10T00000005283 or PENSP10T00000009962.

alpha-cyclopiazonate detoxification
- H+ + oxygen + alpha-cyclopiazonate + NAD(P)H -> H2O + 2-oxocyclopiazonate + NAD(P)+ in the CCO-CYTOSOL. no name ENZRXN-23126, encoded by PENSP10T00000000262 or PENSP10T00000000772 or PENSP10T00000004160.

ceramide degradation
- a sphingoid base + ATP -> ADP + a sphingoid 1-phosphate + H+ in the CCO-CYTOSOL. no name ENZRXN-17725, encoded by PENSP10T00000005454.

myo-inositol biosynthesis
- D-glucopyranose 6-phosphate -> 1D-myo-inositol 3-monophosphate in the CCO-CYTOSOL. no name ENZRXN-5201, encoded by PENSP10T00000010094.
- 1D-myo-inositol 3-monophosphate + H2O -> myo-inositol + phosphate in the CCO-CYTOSOL. no name ENZRXN-5202, encoded by PENSP10T00000003903.

nucleoside and nucleotide degradation (archaea)
- phosphate + guanosine -> guanine + alpha-D-ribose-1-phosphate in the CCO-CYTOSOL. no name ENZRXN-15806, encoded by PENSP10T00000008657.
- cytidine + ATP -> H+ + CMP + ADP in the CCO-CYTOSOL. no name ENZRXN-21368, encoded by PENSP10T00000007520.

1,4-dichlorobenzene degradation
- 2-maleylacetate + NAD(P)H + H+ -> 3-oxoadipate + NAD(P)+ in the CCO-CYTOSOL. no name ENZRXN-16116, encoded by PENSP10T00000007315.

superpathway of acetate utilization and formation
- acetate + ATP <-> ADP + acetyl phosphate in the CCO-CYTOSOL. no name ENZRXN-481, encoded by PENSP10T00000009738.
- ATP + acetate + CoA -> acetyl-CoA + AMP + diphosphate in the CCO-CYTOSOL. no name ENZRXN-14534, encoded by PENSP10T00000001122.

1,8-cineole degradation
- oxygen + 1,8-cineole + H+ + NADPH -> 2-exo-hydroxy-1,8-cineole + NADP+ + H2O in the CCO-CYTOSOL. no name ENZRXN-20086, encoded by PENSP10T00000001389.

stipitatate biosynthesis
- oxygen + (2R,6Z)-2-hydroxy-6-(hydroxymethylidene)-2,5-dimethylcyclohex-4-ene-1,3-dione + 2-oxoglutarate -> CO2 + H2O + stipitaldehyde + succinate in the CCO-CYTOSOL. no name ENZRXN-23995, encoded by PENSP10T00000001719 or PENSP10T00000003714 or PENSP10T00000009789.
- stipitaldehyde + NADPH + H+ + oxygen -> NADP+ + 1,6,8-trihydroxy-1H,3H-cyclohepta[c]furan-5-one + H2O in the CCO-CYTOSOL. no name ENZRXN-23996, encoded by PENSP10T00000003145.

K-252 biosynthesis
- 2 NADH + 4 H+ + 2 oxygen + chromopyrrolate -> 2 CO2 + 3 H2O + K-252c + 2 NAD+ in the CCO-CYTOSOL. no name ENZRXN-16976, encoded by PENSP10T00000003768 or PENSP10T00000009024.

lovastatin biosynthesis
- monacolin J acid + (S)-2-methylbutanoyl-[2-methylbutanoate polyketide synthase] -> lovastatin acid + a holo-2-methylbutanoate polyketide synthase in the CCO-CYTOSOL. no name ENZRXN-22979, encoded by PENSP10T00000001502.
- 2 malonyl-CoA + a holo-2-methylbutanoate polyketide synthase + 2 NADPH + S-adenosyl-L-methionine + 3 H+ -> 2 CoA + 2 CO2 + H2O + S-adenosyl-L-homocysteine + (S)-2-methylbutanoyl-[2-methylbutanoate polyketide synthase] + 2 NADP+ in the CCO-CYTOSOL. no name ENZRXN-22984, encoded by PENSP10T00000002837.

superpathway of L-arginine, putrescine, and 4-aminobutanoate degradation
- 4-aminobutanal + NAD+ + H2O -> 2 H+ + NADH + 4-aminobutanoate in the CCO-CYTOSOL. no name ENZRXN-11889, encoded by PENSP10T00000005329.
- agmatine + H2O -> putrescine + urea in the CCO-CYTOSOL. no name ENZRXN-1601, encoded by PENSP10T00000002388 or PENSP10T00000008409 or PENSP10T00000011931.

3-chlorocatechol degradation I (ortho)
- trans-dienelactone + H2O -> H+ + 2-maleylacetate in the CCO-CYTOSOL. no name ENZRXN-15690, encoded by PENSP10T00000003886.

botryococcenes and methylated squalene biosynthesis
- S-adenosyl-L-methionine + C30 botryococcene -> S-adenosyl-L-homocysteine + showacene + H+ in the CCO-CYTOSOL. botryococcene c-methyltransferase, encoded by PENSP10T00000001939.
- showacene + S-adenosyl-L-methionine -> 3,20-dimethyl-1,2,21,22-tetradehydro-2,3,20,21-tetrahydrobotryococcene + S-adenosyl-L-homocysteine + H+ in the CCO-CYTOSOL. showacene c-methyltransferase, encoded by PENSP10T00000001939.

nitrate reduction II (assimilatory)
- H+ + nitrate + NADH -> NAD+ + nitrite + H2O in the CCO-CYTOSOL. no name ENZRXN-1302, encoded by PENSP10T00000011621.

aminopropanol phosphate biosynthesis II
- NAD+ + L-threonine -> NADH + L-2-amino-3-oxobutanoate + H+ in the CCO-CYTOSOL. no name THREODEHYD-ENZRXN, encoded by PENSP10T00000001294.

heparin degradation
- N-sulfo-D-glucosamine + H2O -> sulfate + D-glucosamine in the CCO-CYTOSOL. no name ENZRXN-23706, encoded by PENSP10T00000006849.
- H2O + 4-deoxy-beta-L-erythro-hex-4-enopyranuronosyl-(1,4)-D-N-sulfoglucosamine 6-O-sulfate -> N,6-O-disulfo-D-glucosamine + 4-deoxy-L-threo-hex-4-enopyranuronate in the CCO-CYTOSOL. no name ENZRXN-23710, encoded by PENSP10T00000008099.

pseudouridine degradation
- pseudouridine 5'-phosphate + H2O -> D-ribofuranose 5-phosphate + uracil in the CCO-CYTOSOL. no name ENZRXN-15338, encoded by PENSP10T00000004511 or PENSP10T00000011528.

superpathway of ubiquinol-6 biosynthesis (eukaryotic)
- 4-hydroxybenzoate_CCO-CYTOSOL + ALL-TRANS-HEXAPRENYL-DIPHOSPHATE_CCO-CYTOSOL -> 3-HEXAPRENYL-4-HYDROXYBENZOATE_CCO-CYTOSOL + diphosphate in the CCO-CYTOSOL. no name ENZRXN-14566, encoded by PENSP10T00000009012.
- oxygen + H+ + 3-HEXAPRENYL-4-HYDROXYBENZOATE_CCO-CYTOSOL + NADPH -> NADP+ + H2O + 3-HEXAPRENYL-45-DIHYDROXYBENZOATE_CCO-CYTOSOL in the CCO-CYTOSOL. no name ENZRXN-21484, encoded by PENSP10T00000006515.

inosine-5'-phosphate biosynthesis II
- 5-amino-1-(5-phospho-beta-D-ribosyl)imidazole + CO2 -> 2 H+ + 5-amino-1-(5-phospho-D-ribosyl)imidazole-4-carboxylate in the CCO-CYTOSOL. no name ENZRXN66-155, encoded by PENSP10T00000001598.

thiamine salvage III
- thiamine + ATP -> H+ + thiamine diphosphate + AMP in the CCO-CYTOSOL. no name ENZRXNQT-7161, encoded by PENSP10T00000000212.

S-methyl-5'-thioadenosine degradation III
- S-methyl-5'-thioadenosine + H+ + H2O -> ammonium + S-methyl-5'-thioinosine in the CCO-CYTOSOL. no name ENZRXN-18576, encoded by PENSP10T00000000266.

4-oxopentanoate degradation
- acetyl-CoA + propanoyl-CoA <-> beta-ketovaleryl-CoA + CoA in the CCO-CYTOSOL. no name ENZRXN-19446, encoded by PENSP10T00000005541 or PENSP10T00000006019.

arsenate detoxification III (mycothiol)
- arsenate + mycothiol -> mycothiol-arsenate conjugate + H2O in the CCO-CYTOSOL. no name ENZRXN-17404, encoded by PENSP10T00000011211.

dechlorogriseofulvin biosynthesis
- NADPH + dechloro-dehydrogriseofulvin + H+ -> NADP+ + dechlorogriseofulvin in the CCO-CYTOSOL. dechloro-dehydrogriseofulvin dehydrogenase, encoded by PENSP10T00000001139 or PENSP10T00000004158.
- H+ + griseophenone C + oxygen + NADPH -> NADP+ + desmethyl-dehydro-dechlorogriseofulvin + 2 H2O in the CCO-CYTOSOL. desmethyl-dehydro-dechlorogriseofulvin synthase, encoded by PENSP10T00000009119.

trans-4-hydroxy-L-proline degradation II
- trans-4-hydroxy-L-proline <-> cis-4-hydroxy-D-proline in the CCO-CYTOSOL. no name ENZRXN-18106, encoded by PENSP10T00000002703.

thiamine diphosphate biosynthesis III (Staphylococcus)
- H2O + thiamine phosphate -> thiamine + phosphate in the CCO-CYTOSOL. acid phosphatase, encoded by PENSP10T00000005922.

L-asparagine degradation III (mammalian)
- L-aspartate + 2-oxoglutarate <-> oxaloacetate + L-glutamate in the CCO-CYTOSOL. no name ENZRXN-13124, encoded by PENSP10T00000004016 or PENSP10T00000004422.

indole-3-acetate biosynthesis II
- NADPH + oxygen + L-tryptophan -> H2O + N-hydroxy-L-tryptophan + NADP+ in the CCO-CYTOSOL. CYP79B1, encoded by PENSP10T00000005640.

dimethyl sulfide degradation II (oxidation)
- methanesulfonate + FMNH2 + oxygen -> sulfite + H2O + 2 H+ + FMN + formaldehyde in the CCO-CYTOSOL. no name ENZRXN-15462, encoded by PENSP10T00000009103.

formate to nitrite electron transfer
- a menaquinol [CCO-CYTOSOL] + an oxidized c-type cytochrome [CCO-OUT] -> a reduced c-type cytochrome [CCO-OUT] + a menaquinone [CCO-CYTOSOL] + 2 H+ [CCO-IN]. menaquinol-cytochrome c reductase, encoded by PENSP10T00000007265.

nitrate reduction IX (dissimilatory)
- sn-glycerol 3-phosphate [CCO-CYTOSOL] + a menaquinone [CCO-PM-BAC-NEG] -> a menaquinol [CCO-PM-BAC-NEG] + glycerone phosphate [CCO-CYTOSOL]. no name ENZRXN0-7868, encoded by PENSP10T00000004020.

D-malate degradation
- (R)-malate + NAD+ <-> CO2 + NADH + pyruvate in the CCO-CYTOSOL. no name ENZRXN0-6288, encoded by PENSP10T00000009422.

fatty acid beta-oxidation V (unsaturated, odd number, di-isomerase-dependent)
- a trans2,cis-5-dienoyl-CoA -> a trans3,cis-5-dienoyl-CoA in the CCO-CYTOSOL. no name ENZRXN66-19018, encoded by PENSP10T00000006045.

superpathway of NAD biosynthesis in eukaryotes
- H+ + ATP + beta-nicotinamide D-ribonucleotide -> NAD+ + diphosphate in the CCO-CYTOSOL. no name ENZRXN0-279, encoded by PENSP10T00000008732.
- 5-phospho-alpha-D-ribose 1-diphosphate + H2O + nicotinate + ATP -> phosphate + beta-nicotinate D-ribonucleotide + ADP + diphosphate in the CCO-CYTOSOL. no name NICOTINATEPRIBOSYLTRANS-ENZRXN, encoded by PENSP10T00000010155.

solasodine glycosylation
- a sterol + UDP-alpha-D-glucose -> a sterol 3-beta-D-glucoside + UDP + H+ in the CCO-CYTOSOL. no name ENZRXN-18691, encoded by PENSP10T00000010740.
- solasodine + UDP-alpha-D-glucose -> UDP + H+ + solasodine 3-O-beta-D-glucoside in the CCO-CYTOSOL. UDP-glucose:sterol 3-O-beta-D-glucosyltransferase, encoded by PENSP10T00000000506 or PENSP10T00000000568 or PENSP10T00000003609 or PENSP10T00000004596 or PENSP10T00000007326.

phenazine-1-carboxylate biosynthesis
- (5S,6S)-6-amino-5-hydroxycyclohexa-1,3-diene-1-carboxylate -> (1R,6S)-6-amino-5-oxocyclohex-2-ene-1-carboxylate in the CCO-CYTOSOL. no name ENZRXN-14638, encoded by PENSP10T00000004044.

protocatechuate degradation II (ortho-cleavage pathway)
- 3-carboxy-cis,cis-muconate + H+ -> (2-carboxy-2,5-dihydro-5-oxofuran-2-yl)-acetate in the CCO-CYTOSOL. no name ENZRXN-3366, encoded by PENSP10T00000006920.

ethylene biosynthesis IV (engineered)
- 2-oxoglutarate + L-arginine + oxygen -> H+ + CO2 + guanidinium + H2O + (S)-1-pyrroline-5-carboxylate + succinate in the CCO-CYTOSOL. no name RXN-13396, encoded by PENSP10T00000004895.

cyclohexanol degradation
- NAD+ + cyclohexanol -> NADH + H+ + cyclohexanone in the CCO-CYTOSOL. no name ENZRXN-3284, encoded by PENSP10T00000007845.
- NADPH + H+ + oxygen + cyclohexanone -> NADP+ + epsilon-caprolactone + H2O in the CCO-CYTOSOL. no name ENZRXN-3285, encoded by PENSP10T00000007314.

superpathway of aromatic compound degradation via 3-oxoadipate
- L-kynurenine + H2O -> H+ + L-alanine + anthranilate in the CCO-CYTOSOL. no name ENZRXN-16789, encoded by PENSP10T00000004926 or PENSP10T00000010312.

fatty acid alpha-oxidation I
- H2O + NAD+ + dodecanal <-> laurate + 2 H+ + NADH in the CCO-CYTOSOL. no name ENZRXN-23855, encoded by PENSP10T00000005751.
- H2O + decanal + NAD+ <-> decanoate + NADH + 2 H+ in the CCO-CYTOSOL. no name ENZRXN-23854, encoded by PENSP10T00000005751.

superpathway of trichothecene biosynthesis
- NADPH + calonectrin + H+ + oxygen -> H2O + NADP+ + 3,15-diacetoxyscirpenol in the CCO-CYTOSOL. no name ENZRXN-24270, encoded by PENSP10T00000001031.
- 3,15-diacetoxyscirpenol + acetyl-CoA -> 3,4,15-triacetoxyscirpenol + CoA in the CCO-CYTOSOL. 3,15-diacetoxyscirpenol acetyltransferase, encoded by PENSP10T00000005627 or PENSP10T00000007139.

neurosporaxanthin biosynthesis
- H2O + 4'-apo-beta-carotenal + NAD+ -> neurosporaxanthin + 2 H+ + NADH in the CCO-CYTOSOL. no name ENZRXN-18546, encoded by PENSP10T00000000955.

stephacidin A biosynthesis
- dimethylallyl diphosphate + 6-hydroxy-deoxybrevianamide E -> diphosphate + notoamide S in the CCO-CYTOSOL. no name ENZRXN-23360, encoded by PENSP10T00000004132.

Chloroalkane and chloroalkene degradation
- 2 formaldehyde + H2O <-> methanol + formate + H+ in the CCO-CYTOSOL. no name ENZRXN-17818, encoded by PENSP10T00000007489.

ammonia assimilation cycle III
- ATP + L-glutamate + ammonium -> ADP + L-glutamine + H+ + phosphate in the CCO-CYTOSOL. type I glutamate--ammonia ligase, encoded by PENSP10T00000003949.
- L-glutamine + NADPH + 2-oxoglutarate + H+ -> NADP+ + 2 L-glutamate in the CCO-CYTOSOL. no name GLUTAMATESYN-ENZRXN, encoded by PENSP10T00000001889.

juvenile hormone III biosynthesis I
- NAD+ + (2E,6E)-farnesal + H2O -> NADH + 2 H+ + (2E,6E)-farnesoate in the CCO-CYTOSOL. no name ENZRXN-18278, encoded by PENSP10T00000005751.

sulfite oxidation II
- adenosine 5'-phosphosulfate + phosphate -> sulfate + H+ + ADP in the CCO-CYTOSOL. no name ENZRXN-13110, encoded by PENSP10T00000000919.

hemoglobin degradation
- a large peptide (20 AA) + H2O -> a small peptide in the CCO-CYTOSOL. no name ENZRXN-17426, encoded by PENSP10T00000008818.

Glyoxylate and dicarboxylate metabolism
- NAD+ + L-tartrate <-> H+ + 2-hydroxy-3-oxosuccinate + NADH in the CCO-CYTOSOL. no name ENZRXN-13783, encoded by PENSP10T00000008747 or PENSP10T00000002863 or PENSP10T00000009422.
- N,N-Dimethylformamide + H2O <-> dimethylamine + formate in the CCO-CYTOSOL. no name NN-DIMETHYLFORMAMIDASE-RXN, encoded by PENSP10T00000011671.

fructose 2,6-bisphosphate biosynthesis
- H2O + beta-D-fructose 2,6-bisphosphate -> phosphate + beta-D-fructofuranose 6-phosphate in the CCO-CYTOSOL. no name ENZRXN66-178, encoded by PENSP10T00000000600.
- beta-D-fructofuranose 6-phosphate + ATP -> ADP + beta-D-fructose 2,6-bisphosphate + H+ in the CCO-CYTOSOL. no name ENZRXN66-768, encoded by PENSP10T00000001314.

Glycerophospholipid metabolism
- acetylcholine + H2O -> acetate + choline + H+ in the CCO-CYTOSOL. no name ENZRXN-19571, encoded by PENSP10T00000001467 or PENSP10T00000005284 or PENSP10T00000010214 or PENSP10T00000010319 or PENSP10T00000011407.

ketogluconate metabolism
- NADPH + 2,5-didehydro-D-gluconate + H+ -> NADP+ + 2-keto-L-gulonate in the CCO-CYTOSOL. no name ENZRXN-21177, encoded by PENSP10T00000002268.

histamine degradation
- histamine + oxygen + H2O -> imidazole acetaldehyde + hydrogen peroxide + ammonium in the CCO-CYTOSOL. no name ENZRXN-16137, encoded by PENSP10T00000007256.

flavin biosynthesis III (fungi)
- 3 H2O + GTP -> diphosphate + formate + 2 H+ + 2,5-diamino-6-(5-phospho-D-ribosylamino)pyrimidin-4(3H)-one in the CCO-CYTOSOL. no name ENZRXN3O-967, encoded by PENSP10T00000005712 or PENSP10T00000008187.

toluene degradation IV (aerobic) (via catechol)
- benzyl alcohol + NAD+ <-> H+ + benzaldehyde + NADH in the CCO-CYTOSOL. no name ENZRXN-3107, encoded by PENSP10T00000003070.

aflatoxins B1 and G1 biosynthesis
- 8-O-methylsterigmatocystin + 2 NADPH + 2 oxygen + 2 H+ -> 2 NADP+ + CO2 + H2O + methanol + aflatoxin B1 in the CCO-CYTOSOL. no name ENZRXN-15085, encoded by PENSP10T00000005934 or PENSP10T00000011921.

L-arginine degradation VII (arginase 3 pathway)
- L-arginine + H2O -> L-ornithine + urea in the CCO-CYTOSOL. no name ENZRXN-16766, encoded by PENSP10T00000006305.

2-deoxy-D-glucose 6-phosphate degradation
- NAD+ + 2-deoxygluconate <-> H+ + NADH + 3-dehydro-2-deoxy-D-gluconate in the CCO-CYTOSOL. no name KDUD-RXN, encoded by PENSP10T00000011982.

formaldehyde oxidation IV (thiol-independent)
- H2O + formaldehyde + NAD+ -> 2 H+ + NADH + formate in the CCO-CYTOSOL. no name ENZRXN-4223, encoded by PENSP10T00000007489.

methylsalicylate degradation
- oxygen + 2 H+ + 4-methylsalicylate + NADH -> 4-methylcatechol + CO2 + H2O + NAD+ in the CCO-CYTOSOL. 4-methylsalicylate hydroxylase, encoded by PENSP10T00000010845.
- 5-methylsalicylate + NADH + 2 H+ + oxygen -> H2O + CO2 + 4-methylcatechol + NAD+ in the CCO-CYTOSOL. 5-methylsalicylate hydroxylase, encoded by PENSP10T00000010845.

linoleate biosynthesis I (plants)
- 2 a ferrocytochrome b5 + a [glycerolipid]-oleate + oxygen + 2 H+ -> 2 H2O + 2 a ferricytochrome b5 + a [glycerolipid]-linoleate in the CCO-CYTOSOL. no name ENZRXN-23451, encoded by PENSP10T00000001210 or PENSP10T00000011934.

phospholipases
- a phosphatidylcholine + H2O -> choline + a 1,2-diacyl-sn-glycerol 3-phosphate + H+ in the CCO-CYTOSOL. no name ENZRXN-1790, encoded by PENSP10T00000002201.
- H2O + a 1-phosphatidyl-1D-myo-inositol 4,5-bisphosphate -> H+ + a 1,2-diacyl-sn-glycerol + D-myo-inositol (1,4,5)-trisphosphate in the CCO-CYTOSOL. no name ENZRXN66-1986, encoded by PENSP10T00000011345.

violdelphin biosynthesis
- delphinidin 3-O-rutinoside-7-O-glucoside + 1-O-4-hydroxybenzoyl-beta-D-glucose -> D-glucopyranose + delphinidin 3-O-rutinoside-7-O-(6-O-(p-hydroxybenzoyl)-glucoside) in the CCO-CYTOSOL. delphinidin3-rutinoside 7-glucoside acyltransferase, encoded by PENSP10T00000006555.
- delphinidin 3-O-rutinoside-7-O-(6-O-(4-O-(glucosyl)-oxybenzoyl)-glucoside) + 1-O-4-hydroxybenzoyl-beta-D-glucose -> violdelphin + D-glucopyranose in the CCO-CYTOSOL. delphinidin 3-O-rutinoside-7-O-(6-O-(4-O-(glucosyl)-oxybenzoyl)-glucoside acyltransferase, encoded by PENSP10T00000006555.

superpathway of L-methionine biosynthesis (by sulfhydrylation)
- a reduced thioredoxin + 3'-phosphoadenylyl-sulfate -> adenosine 3',5'-bisphosphate + an oxidized thioredoxin + sulfite + 2 H+ in the CCO-CYTOSOL. no name ENZRXN-13140, encoded by PENSP10T00000000026.
- 5 H+ + sulfite + 3 NADPH -> hydrogen sulfide + 3 H2O + 3 NADP+ in the CCO-CYTOSOL. no name ENZRXN-685, encoded by PENSP10T00000004664.

L-arginine degradation I (arginase pathway)
- NAD+ + H2O + L-glutamate-5-semialdehyde -> NADH + 2 H+ + L-glutamate in the CCO-CYTOSOL. no name PYRROLINECARBDEHYDROG-ENZRXN, encoded by PENSP10T00000001972.

Sesquiterpenoid and triterpenoid biosynthesis
- (2E,6E)-farnesyl diphosphate -> aristolochene + diphosphate in the CCO-CYTOSOL. no name ENZRXN-19103, encoded by PENSP10T00000006152.

glucosinolate biosynthesis from trihomomethionine
- (E)-1-(glutathione-S-yl)-6-(methylthio)-hexylhydroximate + H2O -> (E)-1-(glycylcystein-S-yl)-6-(methylthio)-hexylhydroximate + L-glutamate in the CCO-CYTOSOL. no name ENZRXN-25234, encoded by PENSP10T00000001221.

superpathway of L-cysteine biosynthesis (fungi)
- H2O + L-cystathionine -> L-homocysteine + ammonium + pyruvate in the CCO-CYTOSOL. Beta-cystathionase, encoded by PENSP10T00000011127.
- L-cystathionine + H2O -> ammonium + 2-oxobutanoate + L-cysteine in the CCO-CYTOSOL. no name ENZRXN-22423, encoded by PENSP10T00000007481.

oleate biosynthesis II (animals and fungi)
- oxygen + 2 H+ + stearoyl-CoA + 2 a ferrocytochrome b5 -> 2 H2O + oleoyl-CoA + 2 a ferricytochrome b5 in the CCO-CYTOSOL. no name ENZRXN-15266, encoded by PENSP10T00000010803.

lipoate biosynthesis and incorporation I
- an octanoyl-[acp] + a [lipoyl-carrier protein]-L-lysine -> a [lipoyl-carrier protein] N6-octanoyl-L-lysine + a holo-[acyl-carrier protein] + H+ in the CCO-CYTOSOL. no name ENZRXN3O-10771, encoded by PENSP10T00000004146.

phosphatidylcholine biosynthesis V
- an L-1-phosphatidylethanolamine + S-adenosyl-L-methionine -> H+ + a phosphatidyl-N-methylethanolamine + S-adenosyl-L-homocysteine in the CCO-CYTOSOL. no name ENZRXN-19324, encoded by PENSP10T00000004718.

unsaturated, even numbered fatty acid beta-oxidation
- a trans-3-enoyl-CoA -> a trans-2-enoyl-CoA in the CCO-CYTOSOL. no name ENZRXNQT-10753, encoded by PENSP10T00000006045.
- (3R)-hydroxydecanoyl-CoA <-> trans-dec-2-enoyl-CoA + H2O in the CCO-CYTOSOL. no name ENZRXN-22038, encoded by PENSP10T00000007991.

glycerol degradation I
- glycerol + ATP -> sn-glycerol 3-phosphate + ADP + H+ in the CCO-CYTOSOL. no name ENZRXN-2804, encoded by PENSP10T00000000025 or PENSP10T00000011227.

Phenylpropanoid biosynthesis
- H+ + 4-coumarate <-> 4-vinylphenol + CO2 in the CCO-CYTOSOL. no name ENZRXN-23592, encoded by PENSP10T00000009753.
- ATP + CoA + 4-coumarate -> 4-coumaroyl-CoA + diphosphate + AMP in the CCO-CYTOSOL. no name ENZRXN-2044, encoded by PENSP10T00000001383 or PENSP10T00000002488 or PENSP10T00000003908 or PENSP10T00000011208.

NAD phosphorylation and dephosphorylation
- NAD+ + ATP -> NADP+ + H+ + ADP in the CCO-CYTOSOL. no name ENZRXN3O-11095, encoded by PENSP10T00000006188 or PENSP10T00000010894.
- NADH [CCO-CYTOSOL] + NADP+ [CCO-CYTOSOL] + H+ [CCO-PERI-BAC] -> NAD+ [CCO-CYTOSOL] + H+ [CCO-CYTOSOL] + NADPH [CCO-CYTOSOL]. no name PYRNUTRANSHYDROGEN-ENZRXN, encoded by PENSP10T00000002124.

N6-L-threonylcarbamoyladenosine37-modified tRNA biosynthesis
- hydrogencarbonate + ATP + L-threonine -> L-threonylcarbamoyladenylate + diphosphate + H2O in the CCO-CYTOSOL. no name ENZRXN0-7983, encoded by PENSP10T00000006353.
- an adenine37 in tRNA + L-threonylcarbamoyladenylate -> AMP + an N6-L-threonylcarbamoyladenine37 in tRNA in the CCO-CYTOSOL. no name ENZRXN0-7984, encoded by PENSP10T00000008847.

sorgoleone biosynthesis
- palmitoleoyl-CoA + oxygen + 2 H+ + 2 a ferrocytochrome b5 -> 2 H2O + 2 a ferricytochrome b5 + (9Z,12Z)-hexadeca-9,12-dienoyl-CoA in the CCO-CYTOSOL. no name ENZRXN-15165, encoded by PENSP10T00000011271.

taurine biosynthesis I
- L-cysteate + H+ <-> taurine + CO2 in the CCO-CYTOSOL. no name ENZRXN-14177, encoded by PENSP10T00000010576.

phenylethylamine degradation I
- NAD+ + phenylacetaldehyde + H2O -> phenylacetate + NADH + 2 H+ in the CCO-CYTOSOL. no name ENZRXN-17924, encoded by PENSP10T00000000955.

Fatty Acid Degradation
- glutarate + CoA + ATP -> glutaryl-CoA + phosphate + ADP in the CCO-CYTOSOL. no name GLUTARATE--COA-LIGASE-RXN, encoded by PENSP10T00000008913.
- NAD+ + palmitaldehyde + H2O <-> 2 H+ + palmitate + NADH in the CCO-CYTOSOL. no name ENZRXN-23856, encoded by PENSP10T00000005751.

dimethyl sulfide degradation I
- H+ + oxygen + NADH + dimethyl sulfide -> H2O + formaldehyde + NAD+ + methanethiol in the CCO-CYTOSOL. no name ENZRXN-15412, encoded by PENSP10T00000000304 or PENSP10T00000000643 or PENSP10T00000002138 or PENSP10T00000002718 or PENSP10T00000002906.

beta-alanine biosynthesis I
- oxygen + H2O + propane-1,3-diamine -> 3-aminopropanal + hydrogen peroxide + ammonium in the CCO-CYTOSOL. no name ENZRXN-9642, encoded by PENSP10T00000004460 or PENSP10T00000006466 or PENSP10T00000007256 or PENSP10T00000007687 or PENSP10T00000009008.
- H2O + 3-aminopropanal + NAD+ -> beta-alanine + NADH + 2 H+ in the CCO-CYTOSOL. no name ENZRXN-14585, encoded by PENSP10T00000001277 or PENSP10T00000001479 or PENSP10T00000002760 or PENSP10T00000005170 or PENSP10T00000005329 or PENSP10T00000007435 or PENSP10T00000009870 or PENSP10T00000011521.

phytate degradation I
- H2O + 1D-myo-inositol 1-monophosphate -> phosphate + myo-inositol in the CCO-CYTOSOL. no name ENZRXN-17074, encoded by PENSP10T00000003903.
- 1D-myo-inositol 2-monophosphate + H2O -> myo-inositol + phosphate in the CCO-CYTOSOL. no name ENZRXN-11206, encoded by PENSP10T00000008457.

L-cysteine biosynthesis III (from L-homocysteine)
- L-homocysteine + L-serine -> L-cystathionine + H2O in the CCO-CYTOSOL. no name ENZRXN66-2502, encoded by PENSP10T00000001305 or PENSP10T00000006176.
- L-cystathionine -> L-cysteine + H+ + (2Z)-2-aminobut-2-enoate in the CCO-CYTOSOL. no name ENZRXN-8804, encoded by PENSP10T00000007481.

Tryptophan metabolism
- indole-3-ethanol + NADP+ <-> indole acetaldehyde + NADPH + H+ in the CCO-CYTOSOL. no name _1.1.1.191-RXN, encoded by PENSP10T00000008280 or PENSP10T00000011201.

formaldehyde assimilation I (serine pathway)
- H+ + NAD(P)H + hydroxypyruvate -> NAD(P)+ + D-glycerate in the CCO-CYTOSOL. no name ENZRXN-3901, encoded by PENSP10T00000007702.
- (S)-malyl-CoA <-> glyoxylate + acetyl-CoA in the CCO-CYTOSOL. no name ENZRXN-18765, encoded by PENSP10T00000003945.

S-methyl-5-thio-alpha-D-ribose 1-phosphate degradation II
- methanethiol + O-acetyl-L-homoserine -> H+ + acetate + L-methionine in the CCO-CYTOSOL. no name ENZRXN-21248, encoded by PENSP10T00000007818.

4-nitrophenol degradation II
- 2-hydroxy-1,4-benzoquinone + NADH + 2 H+ -> hydroxyquinol + NAD+ in the CCO-CYTOSOL. no name ENZRXN-18466, encoded by PENSP10T00000001512.

Nitrogen metabolism
- carbonic acid <-> H2O + CO2 in the CCO-CYTOSOL. no name ENZRXN0-3041, encoded by PENSP10T00000006030.

Porphyrin and chlorophyll metabolism
- 2 S-adenosyl-L-methionine + uroporphyrinogen-III -> precorrin-2 + H+ + 2 S-adenosyl-L-homocysteine in the CCO-CYTOSOL. no name ENZRXN0-8124, encoded by PENSP10T00000005394.

Transport, mitochondrial membrane
- tetrahydropteroyl mono-L-glutamate [CCO-CYTOSOL] <-> tetrahydropteroyl mono-L-glutamate [CCO-MIT-LUM]. tetrahydrofolate mitochondrial permease, no gene assigned.

choline-O-sulfate degradation
- H2O + choline sulfate -> H+ + sulfate + choline in the CCO-CYTOSOL. no name ENZRXN-521, encoded by PENSP10T00000008229.

gentisate degradation II
- H2O + 3-maleylpyruvate -> pyruvate + maleate + H+ in the CCO-CYTOSOL. no name ENZRXN-16402, encoded by PENSP10T00000001975 or PENSP10T00000002188 or PENSP10T00000005053 or PENSP10T00000008891 or PENSP10T00000009855.

glutathione biosynthesis
- ATP + L-cysteine + L-glutamate -> ADP + gamma-L-glutamyl-L-cysteine + phosphate + H+ in the CCO-CYTOSOL. no name ENZRXN-10161, encoded by (PENSP10T00000007892) and (PENSP10T00000007973).
- glycine + gamma-L-glutamyl-L-cysteine + ATP -> glutathione + H+ + phosphate + ADP in the CCO-CYTOSOL. no name ENZRXN-10142, encoded by PENSP10T00000008540.

harzianum A and trichodermin biosynthesis
- oxygen + H+ + 12,13-epoxytrichothec-9-ene + NADPH -> H2O + trichodermol + NADP+ in the CCO-CYTOSOL. no name ENZRXN-24251, encoded by PENSP10T00000011190.

cellulose and hemicellulose degradation (cellulolosome)
- a feruloyl-polysaccharide + H2O -> ferulate + H+ + a polysaccharide in the CCO-CYTOSOL. no name ENZRXN-18985, encoded by PENSP10T00000006460.

ethanol degradation I
- ethanol + NAD+ <-> NADH + acetaldehyde + H+ in the CCO-CYTOSOL. no name ALCOHOL-DEHYDROG-ENZRXN, encoded by PENSP10T00000001081 or PENSP10T00000002180 or PENSP10T00000004215.

2,4-dichlorophenoxyacetate degradation
- oxygen + 2-oxoglutarate + 2,4-dichlorophenoxyacetate -> 2,4-dichlorophenol + succinate + CO2 + glyoxylate in the CCO-CYTOSOL. 2,4-dichlorophenoxyacetate alpha-ketoglutarate dioxygenase, encoded by PENSP10T00000002114 or PENSP10T00000010940.
- H+ + oxygen + NADPH + 2,4-dichlorophenol -> 3,5-dichlorocatechol + NADP+ + H2O in the CCO-CYTOSOL. no name ENZRXN-15633, encoded by PENSP10T00000003130 or PENSP10T00000008871.

myo-, chiro- and scyllo-inositol degradation
- NAD+ + scyllo-inositol <-> H+ + scyllo-inosose + NADH in the CCO-CYTOSOL. iolx, encoded by PENSP10T00000000392 or PENSP10T00000000947 or PENSP10T00000004152 or PENSP10T00000008025 or PENSP10T00000008814.

phytol degradation
- NAD+ + phytol -> H+ + phytenal + NADH in the CCO-CYTOSOL. phytol dehydrogenase, encoded by PENSP10T00000001617 or PENSP10T00000002180 or PENSP10T00000003978.
- H2O + phytenal + NAD+ -> 2 H+ + phytenate + NADH in the CCO-CYTOSOL. no name ENZRXN66-19597, encoded by PENSP10T00000003530 or PENSP10T00000006676 or PENSP10T00000010710.

uracil degradation III
- (Z)-3-ureidoacrylate peracid + H2O -> (Z)-3-peroxyaminoacrylate + H+ + carbamate in the CCO-CYTOSOL. peroxyureidoacrylate/ureidoacrylate amidohydrolase, encoded by PENSP10T00000000886.

arabidopyrone biosynthesis
- oxygen + caffealdehyde -> (2E,4Z,6E)-5-formyl-2-hydroxy-8-oxoocta-2,4,6-trienoate + H+ in the CCO-CYTOSOL. no name ENZRXN-23988, encoded by PENSP10T00000007281.
- caffealdehyde + oxygen -> H+ + (2E,4Z,5E)-2-hydroxy-7-oxo-(2-oxoethylidene)hepta-2,5-dienoate in the CCO-CYTOSOL. no name ENZRXN-23987, encoded by PENSP10T00000007281.

diphthamide biosynthesis I (archaea)
- ammonium + a diphthine-[translation elongation factor 2] + ATP -> H+ + a diphthamide-[translation elongation factor 2] + AMP + diphosphate in the CCO-CYTOSOL. no name ENZRXN-21203, encoded by PENSP10T00000001174.

ginsenoside degradation I
- ginsenoside Rb1 + H2O -> gypenoside XVII + D-glucopyranose in the CCO-CYTOSOL. no name ENZRXN-17366, encoded by PENSP10T00000008188.
- ginsenoside Rd + H2O -> D-glucopyranose + ginsenoside F2 in the CCO-CYTOSOL. no name ENZRXN-17367, encoded by PENSP10T00000008188.

capsaicin biosynthesis
- an aminated amino group donor + vanillin <-> a deaminated amino group donor + vanillylamine in the CCO-CYTOSOL. no name ENZRXN-14407, encoded by PENSP10T00000006972 or PENSP10T00000007997.

superpathway of taurine degradation
- oxygen + taurine + 2-oxoglutarate -> H+ + CO2 + 2-aminoacetaldehyde + succinate + sulfite in the CCO-CYTOSOL. no name ENZRXN-203, encoded by PENSP10T00000002313 or PENSP10T00000002964 or PENSP10T00000004567 or PENSP10T00000006246 or PENSP10T00000007216 or PENSP10T00000009529 or PENSP10T00000009905.

L-methionine biosynthesis III
- L-homoserine + acetyl-CoA -> CoA + O-acetyl-L-homoserine in the CCO-CYTOSOL. no name ENZRXN-9623, encoded by PENSP10T00000000419 or PENSP10T00000000580.
- O-acetyl-L-homoserine + hydrogen sulfide -> acetate + L-homocysteine + H+ in the CCO-CYTOSOL. no name ENZRXN-9546, encoded by PENSP10T00000007818.

queuosine biosynthesis
- preQ1 + a guanine34 in tRNA -> guanine + a 7-aminomethyl-7-deazaguanosine34 in tRNA in the CCO-CYTOSOL. no name ENZRXN0-1641, encoded by PENSP10T00000011390.

methyl tert-butyl ether degradation
- H2O + tert-butyl formate -> formate + tert-butanol + H+ in the CCO-CYTOSOL. no name ENZRXN-24749, encoded by PENSP10T00000001476 or PENSP10T00000001508 or PENSP10T00000008358.

polyethylene terephthalate degradation
- ethylene terephthalate + H2O -> terephthalate + ethylene glycol + H+ in the CCO-CYTOSOL. no name ENZRXN-24907, encoded by PENSP10T00000005466 or PENSP10T00000007179 or PENSP10T00000008686 or PENSP10T00000009523.

NAD/NADH phosphorylation and dephosphorylation
- NAD+ + NADPH -> NADP+ + NADH in the CCO-CYTOSOL. no name UDHA-ENZRXN, encoded by PENSP10T00000002124.
- ATP + NADH -> NADPH + ADP + H+ in the CCO-CYTOSOL. no name ENZRXN3O-11309, encoded by PENSP10T00000006188 or PENSP10T00000010894.

choline degradation II
- oxygen + choline -> hydrogen peroxide + betaine aldehyde in the CCO-CYTOSOL. choline oxidase, encoded by PENSP10T00000002538.
- H2O + betaine aldehyde + oxygen -> glycine betaine + H+ + hydrogen peroxide in the CCO-CYTOSOL. Betaine aldehyde oxidase, encoded by PENSP10T00000002538.

pentalenolactone biosynthesis
- H+ + oxygen + NADPH + 1-deoxy-11-oxopentalenate -> NADP+ + H2O + pentalenolactone D in the CCO-CYTOSOL. no name ENZRXN-19594, encoded by PENSP10T00000004091.

sphingosine and sphingosine-1-phosphate metabolism
- H+ + NADPH + trans-hexadec-2-enoyl-CoA -> palmitoyl-CoA + NADP+ in the CCO-CYTOSOL. no name RXN-14194, encoded by PENSP10T00000004342.
- H2O + (2E)-hexadecenal + NAD+ <-> NADH + (2E)-hexadecenoate + 2 H+ in the CCO-CYTOSOL. no name ENZRXN-23857, encoded by PENSP10T00000005751.

GABA shunt
- L-glutamate + H+ -> 4-aminobutanoate + CO2 in the CCO-CYTOSOL. no name ENZRXN-11867, encoded by PENSP10T00000003446 or PENSP10T00000009527.

melibiose degradation
- melibiose + H2O -> D-galactopyranose + D-glucopyranose in the CCO-CYTOSOL. alpha-D-galactoside galactohydrolase, encoded by PENSP10T00000011886.

Inositol phosphate metabolism
- a myo-inositol monophosphate + H2O -> myo-inositol + phosphate in the CCO-CYTOSOL. no name ENZRXN-17083, encoded by PENSP10T00000003903 or PENSP10T00000008457.
- NADP+ + scyllo-inositol <-> NADPH + H+ + scyllo-inosose in the CCO-CYTOSOL. no name ENZRXN-21537, encoded by PENSP10T00000000132.

heterolactic fermentation
- phosphate + D-xylulose 5-phosphate -> H2O + D-glyceraldehyde 3-phosphate + acetyl phosphate in the CCO-CYTOSOL. no name ENZRXN-13924, encoded by PENSP10T00000002400.
- D-gluconate 6-phosphate + NAD(P)+ -> CO2 + NAD(P)H + D-ribulose 5-phosphate in the CCO-CYTOSOL. phosphogluconate dehydrogenase [NAD(P)+-dependent, decarboxylating], encoded by PENSP10T00000010923.

superpathway of glycol metabolism and degradation
- H+ + NADH + tartronate semialdehyde -> NAD+ + D-glycerate in the CCO-CYTOSOL. no name ENZRXN0-6425, encoded by PENSP10T00000001622 or PENSP10T00000009041.
- glyoxylate + acetyl-CoA + H2O -> (S)-malate + CoA + H+ in the CCO-CYTOSOL. no name MALATESYN-ENZRXN, encoded by PENSP10T00000001615.

trehalose biosynthesis I
- D-glucopyranose 6-phosphate + UDP-alpha-D-glucose -> UDP + alpha,alpha-trehalose 6-phosphate + H+ in the CCO-CYTOSOL. no name ENZRXN-6143, encoded by (PENSP10T00000008251) and (PENSP10T00000011160) and (PENSP10T00000008362 or PENSP10T00000011160) and (PENSP10T00000011995 or PENSP10T00000003400 or PENSP10T00000001647).

dehydro-D-arabinono-1,4-lactone biosynthesis
- no name D-arabinofuranose + NAD+ -> D-arabinono-1,4-lactone + NADH + H+ in the CCO-CYTOSOL. no name ENZRXN3O-51, encoded by PENSP10T00000004608.
- D-arabinono-1,4-lactone + oxygen -> dehydro-D-arabinono-1,4-lactone + hydrogen peroxide in the CCO-CYTOSOL. no name ENZRXN3O-1478, encoded by PENSP10T00000009211.

L-alanine biosynthesis I
- L-valine + 2-oxoglutarate <-> 3-methyl-2-oxobutanoate + L-glutamate in the CCO-CYTOSOL. no name ENZRXN-12069, encoded by PENSP10T00000000461 or PENSP10T00000006890 or PENSP10T00000009845.

bile acid 7beta-dehydroxylation
- 7beta-dihydroxy-3-oxo-5beta-cholanoyl-CoA + NAD+ <-> H+ + 7beta-hydroxy-3-oxochol-4-en-24-oyl-CoA + NADH in the CCO-CYTOSOL. no name ENZRXN-24552, encoded by PENSP10T00000004433 or PENSP10T00000005990 or PENSP10T00000007199.

nitrate reduction III (dissimilatory)
- a menaquinone [CCO-PM-BAC-NEG] + formate [CCO-PERI-BAC] + 2 H+ [CCO-CYTOSOL] -> CO2 [CCO-PERI-BAC] + H+ [CCO-PERI-BAC] + a menaquinol [CCO-PM-BAC-NEG]. formate dehydrogenase (menaquinone), encoded by PENSP10T00000009425.

thioredoxin pathway
- H+ + an oxidized thioredoxin + NADPH -> a reduced thioredoxin + NADP+ in the CCO-CYTOSOL. no name ENZRXN-17184, encoded by PENSP10T00000010648.

3-hydroxypropanoate cycle
- 3-oxopropanoate + H+ + NADPH -> NADP+ + 3-hydroxypropanoate in the CCO-CYTOSOL. no name ENZRXN-14496, encoded by PENSP10T00000005703.

D-galacturonate degradation III
- aldehydo-L-galactonate -> 2-dehydro-3-deoxy-L-galactonate + H2O in the CCO-CYTOSOL. no name ENZRXN-17741, encoded by PENSP10T00000003529.
- 2-dehydro-3-deoxy-L-galactonate -> L-glyceraldehyde + pyruvate in the CCO-CYTOSOL. no name ENZRXN-17742, encoded by PENSP10T00000002899.

nitrilotriacetate degradation
- oxygen + FMNH2 + nitrilotriacetate -> H2O + iminodiacetate + glyoxylate + FMN in the CCO-CYTOSOL. no name ENZRXN-15088, encoded by PENSP10T00000008174.

aromatic biogenic amine degradation (bacteria)
- oxygen + H2O + dopamine -> ammonium + hydrogen peroxide + 3,4-dihydroxyphenylacetaldehyde in the CCO-CYTOSOL. no name ENZRXN-22436, encoded by PENSP10T00000002755.
- NAD+ + 3,4-dihydroxyphenylacetaldehyde + H2O -> NADH + 2 H+ + 3,4-dihydroxyphenylacetate in the CCO-CYTOSOL. no name ENZRXN66-5929, encoded by PENSP10T00000005751.